Pathway: Nitrogen metabolism - Agrobacterium fabrum
KEGG pathway atu00910
Organism: Agrobacterium fabrum (Prokaryotes > Bacteria > Alphaproteobacteria > Agrobacterium)
The steps and any description are KEGG's general ones. This genome's genes are matched to them by orthology.
Class: Metabolism > Energy metabolism

## Assimilatory nitrate reduction, nitrate => ammonia (module M00531, complete in this genome)
Step 1: Nitrate <=> Nitrite. Nitrite + Acceptor + H2O <=> Nitrate + Reduced acceptor (R00798, EC 1.7.99.-). Catalysed by assimilatory nitrate reductase catalytic subunit: nasA (Atu3900); nitrate reductase (cytochrome): napA (Atu4408); nitrate reductase (cytochrome), electron transfer subunit: napB (Atu4409).
Step 2: Nitrite => Ammonia. Ammonia + 3 NAD+ + 2 H2O <=> Nitrite + 3 NADH + 3 H+ (R00787, EC 1.7.1.15, 1.7.1.4). Catalysed by nitrite reductase (NADH) large subunit: nirB (Atu3902); nitrite reductase (NADH) small subunit: nirD (Atu3901). Alternatively: Ammonia + 3 NADP+ + 2 H2O <=> Nitrite + 3 NADPH + 3 H+ (R00789, EC 1.7.1.4). Catalysed by nitrite reductase [NAD(P)H] small subunit: nirD; nitrite reductase [NAD(P)H] large subunit: nirB.

## Denitrification, nitrate => nitrogen (module M00529, partly present)
Step 1: Nitrate <=> Nitrite. Reaction R00798 (nasA, napA, napB), as in step 1 of module M00531.
* Alternative to step 1: Nitrate => Nitrite. 2 Ferrocytochrome + Nitrate <=> 2 Ferricytochrome + Nitrite + H2O (R03071, EC 1.9.6.1). Catalysed by nitrate reductase (cytochrome): napA.
Step 2: Nitrite => Nitric oxide. Nitric oxide + H2O + Ferricytochrome c <=> Nitrite + Ferrocytochrome c + H+ (R00783, EC 1.7.2.1). Catalysed by nitrite reductase (NO-forming): nirK (Atu4382). Alternatively: Nitric oxide + H2O + Oxidized azurin <=> Nitrite + Reduced azurin + H+ (R00785, EC 1.7.2.1). Catalysed by nitrite reductase (NO-forming): nirK.
Step 3: Nitric oxide => Nitrous oxide. 2 Nitric oxide + 2 Ferrocytochrome c + 2 H+ <=> Nitrous oxide + 2 Ferricytochrome c + H2O (R00294, EC 1.7.2.5). Catalysed by nitric oxide reductase subunit C: norC (Atu4389); nitric oxide reductase subunit B: norB (Atu4388).
Step 4: Nitrous oxide => Nitrogen. Reaction R02804. No gene is listed for this step.

## Further reactions
* Ammonia => L-Glutamine. ATP + L-Glutamate + Ammonia <=> ADP + Orthophosphate + L-Glutamine (R00253, EC 6.3.1.2). Catalysed by glutamine synthetase: glnA (Atu0602), glnA (Atu2142), glnA (Atu2416), glnA (Atu1770), glnA (Atu0193), glnA (Atu4230).
* L-Glutamate <=> Ammonia. L-Glutamate + NAD+ + H2O <=> 2-Oxoglutarate + Ammonia + NADH + H+ (R00243, EC 1.4.1.2). Catalysed by glutamate dehydrogenase: gdh (Atu2766).
* L-Glutamate <=> Ammonia. L-Glutamate + NADP+ + H2O <=> 2-Oxoglutarate + Ammonia + NADPH + H+ (R00248, EC 1.4.1.13). Catalysed by glutamate synthase (NADPH) large chain: gltB (Atu3784), gltB (Atu0145); glutamate synthase (NADPH) small chain: gltD (Atu3783).
* L-Glutamine => L-Glutamate. 2 L-Glutamate + NADP+ <=> L-Glutamine + 2-Oxoglutarate + NADPH + H+ (R00114, EC 1.4.1.13). Catalysed by glutamate synthase (NADPH) large chain: gltB; glutamate synthase (NADPH) small chain: gltD.
* CO2 => HCO3-. HCO3- + H+ <=> CO2 + H2O (R10092, EC 4.2.1.1). Catalysed by carbonic anhydrase: cah (Atu2488).
* 2-Nitropropane => Nitrite. Ethylnitronate + Oxygen + Reduced FMN <=> Acetaldehyde + Nitrite + FMN + H2O (R00025, EC 1.13.12.16). Catalysed by nitronate monooxygenase: Atu0415.

## Other genes on the map
* ntrA (Atu3905): ABC transporter, substrate binding protein (nitrate) [K15576]
* nrtB (Atu3904): ABC transporter, membrane spanning protein (nitrate) [K15577]
* nrtC (Atu3903): ABC transporter, nucleotide binding/ATPase protein (nitrate) [K15578; EC 7.3.2.4]

## Modules complete in this genome
* Assimilatory nitrate reduction, nitrate => ammonia (M00531)
* Dissimilatory nitrate reduction, nitrate => ammonia (M00530)
